Lysine metabolism in Bradyrhizobium erythrophlei GAS478
Subsystem of EMBL GEMs Bradyrhizobium erythrophlei GAS478, a genome-scale metabolic model of Bradyrhizobium erythrophlei GAS478. It holds 16 reactions and 10 genes.
The model file names no subsystems; reactions are grouped by the subsystem or pathway that their identifiers have in BiGG, VMH, KEGG or MetaCyc, so a group may be only a fragment of its pathway.

- L-Lysine + O2 => CO2 + H+ + H2O + 5-Aminopentanamide in the cytosol. Lysine oxygenase (EC 1.13.12.2), encoded by WP_074272796.1.
- H2O + 5-Aminopentanamide => 5-Aminopentanoate + Ammonia in the cytosol. APENTAMAH (EC 3.5.1.30), no gene assigned.
- 2-Oxoglutarate + 5-Aminopentanoate <=> L-Glutamate + 5-Oxopentanoate in the cytosol. 5-aminopentanoate:2-oxoglutarate aminotransferase (EC 2.6.1.48), no gene assigned.
- L-Glutamate + 2 Oxoadipate <=> 2-Oxoglutarate + L 2 Aminoadipate in the cytosol. 2 aminoadipate transaminase (EC 2.6.1.39), no gene assigned.
- 2-Oxoglutarate + D-Lysine <=> D-Glutamate + 6-Amino-2-oxohexanoate in the cytosol. D Lysine2 oxoglutarate aminotransferase, no gene assigned.
- 6-Amino-2-oxohexanoate <=> H2O + Delta1-Piperideine-2-carboxylate in the cytosol. PPD2CSPp spontaneous cyclization reaction, no gene assigned.
- H+ + NADPH + Delta1-Piperideine-2-carboxylate => NADP+ + L-Pipecolate in the cytosol. L PipecolateNADP 2 oxidoreductase (EC 1.5.1.21), encoded by WP_074270987.1.
- O2 + L-Pipecolate => H+ + Hydrogen peroxide + 2,3,4,5-Tetrahydropyridine-2-carboxylate in the cytosol. L Pipecolateoxygen 1 6 oxidoreductase (EC 1.5.3.7), encoded by WP_074273503.1.
- H+ + H2O + 2,3,4,5-Tetrahydropyridine-2-carboxylate <=> L 2 Aminoadipate 6 semialdehyde in the cytosol. AAPSAS (EC 1.2.1.31, 1.4.1.18), no gene assigned.
- H2O + NAD+ + L 2 Aminoadipate 6 semialdehyde => 2 H+ + NADH + L 2 Aminoadipate in the cytosol. L-aminoadipate-semialdehyde dehydrogenase (NADH) (EC 1.2.1.31), no gene assigned.
- H2O + NAD+ + 5-Oxopentanoate => 2 H+ + NADH + Glutarate in the cytosol. Glutarate-semialdehyde:NAD+ oxidoreductase (EC 1.2.1.20), encoded by WP_074272277.1 or WP_074276268.1 or WP_074277580.1.
- ATP + CoA + Glutarate => ADP + Phosphate + Glutaryl-CoA in the cytosol. Glutaryl-CoA synthetase (EC 6.2.1.6), encoded by WP_074271917.1.
- FAD + H+ + Glutaryl-CoA => Crotonoyl-CoA + CO2 + FADH2 in the cytosol. Glutaryl-CoA dehydrogenase (citosol) (EC 1.3.99.7), encoded by WP_074279823.1.
- L-Lysine <=> D-Lysine in the cytosol. Lysine racemase (EC 5.1.1.9), no gene assigned.
- H+ + 2 Oxoadipate + Lipoamide => CO2 + S-Glutaryldihydrolipoamide in the cytosol. 2 Oxoadipatelipoamde 2 oxidoreductase decarboxylating and acceptor succinylating (EC 1.2.4.2), encoded by WP_074271915.1.
- CoA + S-Glutaryldihydrolipoamide => Dihydrolipoamide + Glutaryl-CoA in the cytosol. Glutaryl CoAdihydrolipoamide S succinyltransferase (EC 2.3.1.61), encoded by WP_074271916.1.

Genes: WP_074270987.1, WP_074271917.1, WP_074271916.1, WP_074279823.1, WP_074273503.1, WP_074272796.1, WP_074271915.1, WP_074272277.1, WP_074276268.1, WP_074277580.1